AMP biosynthesis via de novo pathway in Halococcus salifodinae DSM 8989

Class: Purine metabolism. Proteins placed by automatic annotation (unreviewed entries).

Sub-pathway: AMP from IMP
Step 1 of 2: adenylosuccinate synthase (EC 6.3.4.4). Genes: purA (C450_13767, M0MZM0)
  IMP + L-aspartate + GTP = N(6)-(1,2-dicarboxyethyl)-AMP + GDP + phosphate + 2 H(+) [RHEA:15753]
Step 2 of 2: adenylosuccinate lyase (EC 4.3.2.2). Genes: C450_07327 (M0N754)
  (2S)-2-[5-amino-1-(5-phospho-beta-D-ribosyl)imidazole-4-carboxamido]succinate = 5-amino-1-(5-phospho-beta-D-ribosyl)imidazole-4-carboxamide + fumarate [RHEA:23920]
  N(6)-(1,2-dicarboxyethyl)-AMP = fumarate + AMP [RHEA:16853]
